L-proline degradation into L-glutamate in Blastomonas ursincola

Class: Amino-acid degradation. Proteins placed by automatic annotation (unreviewed entries).

Sub-pathway: L-glutamate from L-proline
Step 2 of 2: L-glutamate gamma-semialdehyde dehydrogenase (EC 1.2.1.88); proline dehydrogenase (EC 1.5.5.2). Genes: putA (FG486_03840, A0A7V8RBL2)
  L-glutamate 5-semialdehyde + NAD(+) + H2O = L-glutamate + NADH + 2 H(+) [RHEA:30235]
  L-proline + a quinone = (S)-1-pyrroline-5-carboxylate + a quinol + H(+) [RHEA:23784]
